7,8-dihydroneopterin triphosphate biosynthesis in Chitiniphilus eburneus

Class: Cofactor biosynthesis. Proteins placed by automatic annotation (unreviewed entries).

Sub-pathway: 7,8-dihydroneopterin triphosphate from GTP
Step 1 of 1: GTP cyclohydrolase I (EC 3.5.4.16). Genes: folE2 (FAZ21_12760, A0A4U0PWK3)
  GTP + H2O = 7,8-dihydroneopterin 3'-triphosphate + formate + H(+) [RHEA:17473]
